Pathway: O-Antigen repeat unit biosynthesis - Pseudoalteromonas xiamenensis
KEGG pathway pxi00542
Organism: Pseudoalteromonas xiamenensis (Prokaryotes > Bacteria > other Gammaproteobacteria > Pseudoalteromonas)
The steps and any description are KEGG's general ones. This genome's genes are matched to them by orthology.
Class: Metabolism > Glycan biosynthesis and metabolism

## Genes
- wecA (J5O05_07310): UDP-N-acetylglucosamine--undecaprenyl-phosphate N-acetylglucosaminephosphotransferase [K02851; EC 2.7.8.33, 2.7.8.35]
